One subsystem of 283686.18 (emmamglass/ProbioticsAndWomensHealth), a genome-scale metabolic model of Kosakonia radicincitans: 11 reactions and 25 genes.
The model file names no subsystems; reactions are grouped by the subsystem or pathway that their identifiers have in BiGG, VMH, KEGG or MetaCyc, so a group may be only a fragment of its pathway.
Gene identifiers with a prefix, such as rle:pRL100135, appear to be sequence matches in KEGG and can belong to other species.

1. primary_alcohol:NAD+ oxidoreductase, EC 1.1.1.1, 1.1.1.71
   1-Alcohol + NAD <-> RCHO + NADH + H+  (cytosol)
   Genes: rle:pRL100135 or kor:AWR26_12845 or scl:sce0475 or kor:AWR26_11015 or kor:AWR26_12230 or reh:H16_B1699 or pek:FFJ24_001340 or reh:H16_B0517 or gfl:GRFL_0151 or hya:HY04AAS1_1631 or krd:A3780_25090 or krd:A3780_12375

2. Aldehyde:NAD+ oxidoreductase, EC 1.2.1.3, 1.2.1.5
   H2O + NAD + RCHO <-> Fatty acid + NADH + 2 H+  (cytosol)
   Genes: krd:A3780_14545 or krd:A3780_10625

3. Butanoyl-CoA:oxygen 2-oxidoreductase, EC 1.3.3.6, 1.3.8.1, 1.3.99.-
   FAD + Butyryl-CoA <-> Crotonyl-CoA + FADH2  (cytosol)
   Genes: krd:A3780_03490 or fnu:FN1424 or mmi:MMAR_4741 or rpy:Y013_03385

4. Probable Enoyl-Coa Hydratase/Isomerase, EC 4.2.1.-, 4.2.1.17, 4.2.1.55
   H2O + Crotonyl-CoA <-> (S)-3-Hydroxybutyryl-CoA  (cytosol)
   Genes: krd:A3780_25810 or krd:A3780_21190 or krd:A3780_16160 or dex:HWD60_13890 or pset:THL1_3536

5. (S)-3-Hydroxybutanoyl-CoA 3-epimerase, EC 5.1.2.3
   (S)-3-Hydroxybutyryl-CoA <-> (R)-3-Hydroxybutanoyl-CoA  (cytosol)
   Genes: krd:A3780_25810 or krd:A3780_16160

6. Long-Chain-3-Hydroxyacyl-Coa Dehydrogenase, EC 1.1.1.211, 1.1.1.35
   NAD + (S)-3-Hydroxybutyryl-CoA <-> NADH + H+ + Acetoacetyl-CoA  (cytosol)
   Genes: krd:A3780_25810 or krd:A3780_16160

7. Acetyl-Coa C-Acyltransferase, Putative / 3-Ketoacyl-Coa Thiolase, Putative, EC 2.3.1.9
   2 Acetyl-CoA <-> CoA + Acetoacetyl-CoA  (cytosol)
   Genes: krd:A3780_19590 or krd:A3780_24490

8. Lauroyl-CoA:(acceptor) 2,3-oxidoreductase, EC 1.3.3.6, 1.3.99.-, 1.3.99.13
   (2E)-Dodecenoyl-CoA + FADH2 -> FAD + Lauroyl-CoA  (cytosol)
   Genes: krd:A3780_03490 or mmi:MMAR_4741 or rpy:Y013_03385

9. Octanoyl-CoA:oxygen 2-oxidoreductase, EC 1.3.3.6, 1.3.99.-, 1.3.99.13
   (2E)-Octenoyl-CoA + FADH2 -> FAD + Octanoyl-CoA  (cytosol)
   Genes: krd:A3780_03490 or mmi:MMAR_4741 or rpy:Y013_03385

10. Decanoyl-CoA:(acceptor) 2,3-oxidoreductase, EC 1.3.3.6, 1.3.99.-, 1.3.99.13
   (2E)-Decenoyl-CoA + FADH2 -> FAD + Decanoyl-CoA  (cytosol)
   Genes: krd:A3780_03490 or mmi:MMAR_4741 or rpy:Y013_03385

11. cis,cis-3,6-Dodecadienoyl-CoA delta3-cis-delta2-trans-isomerase, EC 5.3.3.8
   cis,cis-3,6-Dodecadienoyl-CoA <-> trans,cis-Lauro-2,6-dienoyl-CoA  (cytosol)
   Genes: krd:A3780_25810

Subsystem: Fatty Acid Degradation